Organism: Mus musculus (translated from human by orthology)
Evidence: text mining, prediction, high-throughput screens or automatic expansion of pathway diagrams; not curated as such by hand

Text-mined or predicted regulation:
Transcription factors without a cited paper, each regulates transcription of [this gene product]: E2f4, Ets1, Tfap2c, Znf263 [PAZAR, DoRothEA confidence D]; Egr1 [ENCODE-proximal, PAZAR, DoRothEA confidence D]

Target: Bbln
Identifier: P58686
Protein name: Bublin coiled-coil protein